AGORA2 Anaerostipes hadrus ERR1022423: Fructose and mannose metabolism
Organism: Anaerostipes hadrus ERR1022423
10 reactions and 22 genes.

reaction | equation | compartment | EC | gene rule | PMID
FBA2: D-Fructose 1-Phosphate D-Glyceraldehyde-3-Phosphate-Lyase | D-Fructose 1-phosphate <=> Dihydroxyacetone phosphate + D-Glyceraldehyde | cytosol | 4.1.2.13 | ERR1022423.contigs.RAST.CDS.338 or ERR1022423.contigs.RAST.CDS.411 or ERR1022423.contigs.RAST.CDS.103 or ERR1022423.contigs.RAST.CDS.410 or ERR1022423.contigs.RAST.CDS.1405 | -
RMPA: Rhamnulose-1-phosphate aldolase | L-Rhamnulose 1-phosphate <=> Dihydroxyacetone phosphate + (S)-lactaldehyde | cytosol | 4.1.2.19 | ERR1022423.contigs.RAST.CDS.2174 | -
HEX7: Hexokinase (D-Fructose:ATP) | ATP + D-Fructose => ADP + D-Fructose 6-phosphate + H+ | cytosol | 2.7.1.1, 2.7.1.4 | ERR1022423.contigs.RAST.CDS.2754 | -
M1PD: mannitol-1-phosphate 5-dehydrogenase | D-Mannitol 1-phosphate + NAD+ <=> D-Fructose 6-phosphate + H+ + NADH | cytosol | 1.1.1.17 | ERR1022423.contigs.RAST.CDS.2830 or ERR1022423.contigs.RAST.CDS.133 | -
MAN6PI: Mannose-6-Phosphate Isomerase | D-Mannose 6-phosphate <=> D-Fructose 6-phosphate | cytosol | 5.3.1.8 | ERR1022423.contigs.RAST.CDS.2397 or ERR1022423.contigs.RAST.CDS.2294 | -
SBTPD: sorbitol-6-phosphate dehydrogenase | NAD+ + D-Sorbitol 6-phosphate <=> D-Fructose 6-phosphate + H+ + NADH | cytosol | 1.1.1.140 | ERR1022423.contigs.RAST.CDS.2087 or ERR1022423.contigs.RAST.CDS.1404 or ERR1022423.contigs.RAST.CDS.2303 or ERR1022423.contigs.RAST.CDS.2309 or ERR1022423.contigs.RAST.CDS.1443 | -
MANA4: Alpha-galactosidase (EC 3.2.1.22) | H2O + mannotriose (beta-1,4) <=> D-Galactose + Melibiose | cytosol | 3.2.1.22 | ERR1022423.contigs.RAST.CDS.466 | -
RMI: L-rhamnose isomerase | L-Rhamnose <=> L-Rhamnulose | cytosol | 5.3.1.14 | ERR1022423.contigs.RAST.CDS.2173 | -
RMK: rhamnulokinase | ATP + L-Rhamnulose => ADP + H+ + L-Rhamnulose 1-phosphate | cytosol | 2.7.1.5 | ERR1022423.contigs.RAST.CDS.2172 | -
SRBL1PR: L-sorbose 1-phosphate reductase | NADPH + L-Sorbose 1-phosphate <=> NADP+ + D-Sorbitol 6-phosphate | cytosol | 1.1.1.- | ERR1022423.contigs.RAST.CDS.1250 or ERR1022423.contigs.RAST.CDS.2887 or ERR1022423.contigs.RAST.CDS.1740 | -

Genes: ERR1022423.contigs.RAST.CDS.338, ERR1022423.contigs.RAST.CDS.411, ERR1022423.contigs.RAST.CDS.103, ERR1022423.contigs.RAST.CDS.410, ERR1022423.contigs.RAST.CDS.1405, ERR1022423.contigs.RAST.CDS.2754, ERR1022423.contigs.RAST.CDS.2830, ERR1022423.contigs.RAST.CDS.133, ERR1022423.contigs.RAST.CDS.2397, ERR1022423.contigs.RAST.CDS.2294, ERR1022423.contigs.RAST.CDS.466, ERR1022423.contigs.RAST.CDS.2173, ERR1022423.contigs.RAST.CDS.2172, ERR1022423.contigs.RAST.CDS.2174, ERR1022423.contigs.RAST.CDS.2087, ERR1022423.contigs.RAST.CDS.1404, ERR1022423.contigs.RAST.CDS.2303, ERR1022423.contigs.RAST.CDS.2309, ERR1022423.contigs.RAST.CDS.1443, ERR1022423.contigs.RAST.CDS.1250, ERR1022423.contigs.RAST.CDS.2887, ERR1022423.contigs.RAST.CDS.1740